Inclusion body myositis
Organism: Sus scrofa. WikiPathways WP5120.
This pathway was inferred from Homo sapiens pathway WP5120.gpml (WP5120_r142095) with a 85.0% conversion rate.
Classified as: inclusion body myositis; muscle cell; disease pathway

Inclusion body myositis (IBM) is a rare muscle degeneration diseases. It is caused by presumably both genetic risk factors and environmental factors stimulated by increasing age. The mechanism of pathogenicity includes inflammation, ER stress/unfolded protein response, and disturbed autophagy, which leads to an accumulation of inclusions. The mechanism is similar to Alzheimer's disease and Parkinson's disease in neurons. This pathway is based on Figure 1 of Askanas V. et al. 2015.

Interactions (the order is not curated; it follows the arrows of the diagram):
1. [Calcium mediated T-cell apoptosis involved in inclusion body myositis] stimulates Autoimmunity
2. Autoimmunity stimulates [Inflammatory response pathway]
3. [Inflammatory response pathway] stimulates [Unfolded Protein Response (UPR)]
4. [Unfolded Protein Response (UPR)] stimulates [Inflammatory response pathway]
5. [Unfolded Protein Response (UPR)] inhibits [Autophagy]
6. [Unfolded Protein Response (UPR)] stimulates SIRT1
7. [Autophagy] stimulates Autophagosome
8. [Autophagy] stimulates Misfolded proteins
9. Misfolded proteins stimulates [Inflammatory response pathway]
10. Misfolded proteins stimulates [Unfolded Protein Response (UPR)]
11. Misfolded proteins stimulates [Autophagy]
12. Misfolded proteins stimulates Congophilic inclusions
13. SIRT1 stimulates NFKB1:NFKB2 complex
14. NFKB1:NFKB2 complex stimulates MSTN
15. [Proteasome degradation] stimulates Misfolded proteins
16. BACE1 stimulates APP
17. APP is converted to beta-APP
18. beta-APP stimulates Non-congophilic diffuse inclusions
19. beta-APP stimulates fibrillar beta-APP
20. beta-APP stimulates MAPT
21. beta-APP stimulates Signal transduction
22. beta-APP stimulates [Transcription]
23. beta-APP stimulates [Mitophagy]
24. beta-APP stimulates [Oxidative stress]
25. beta-APP stimulates Neuromuscular junction
26. fibrillar beta-APP stimulates Congophilic inclusions
27. fibrillar beta-APP stimulates Signal transduction
28. fibrillar beta-APP stimulates [Transcription]
29. fibrillar beta-APP stimulates [Mitophagy]
30. fibrillar beta-APP stimulates [Oxidative stress]
31. fibrillar beta-APP stimulates Neuromuscular junction
32. MAPT stimulates Paired helical filaments
33. Paired helical filaments stimulates Congophilic inclusions
34. PSEN1:NCSTN:PSENEN:PSEN2:Y-sectretase complex complex stimulates APP
35. Environmental factor stimulates Autoimmunity
36. Environmental factor stimulates [Inflammatory response pathway]
37. Environmental factor leads to Risk gene
38. Environmental factor leads to Aging
39. Risk gene stimulates Autoimmunity
40. Risk gene stimulates [Inflammatory response pathway]
41. Risk gene leads to Environmental factor
42. Risk gene leads to Aging
43. Aging stimulates [Autophagy]
44. Aging is converted to Environmental factor
45. Aging leads to Risk gene
46. Aging stimulates APP RNA
47. APP RNA -> APP (transcription/translation)

Genes and proteins (11): BACE1, MSTN, SIRT1, PSEN1, NCSTN, MAPT, PSENEN, PSEN2, APP, NFKB1, NFKB2

Linked pathways: Proteasome degradation; Inflammatory response pathway; Mitophagy; Transcription; Unfolded Protein Response (UPR); Calcium mediated T-cell apoptosis involved in inclusion body myositis; Autophagy; Oxidative stress
Diagram labels: abnormal
Notes on components:
- Risk gene: Generalized, unknown risk genes
- Paired helical filaments: biological concept
- Congophilic inclusions: biological concept
- Autophagosome: biological concept
- Neuromuscular junction: biological concept
- Non-congophilic diffuse inclusions: biological concept
- Aging: biological process
- APP RNA: APP, amyloid beta precursor protein
- Autoimmunity: biological concept
- beta-APP: group of toxic Ab42 oligomers
- Signal transduction: biological concept
- APP: APP, amyloid beta precursor protein
- fibrillar beta-APP: group of toxic Ab42 oligomers
Literature for components:
- Congophilic inclusions: PMID 9483513
- Neuromuscular junction: PMID 10901230
References:
- Robertson TA et al. (1998) Age-related congophilic inclusions in the brains of apolipoprotein E-deficient mice. Neuroscience. PMID 9483513
- Askanas V et al. (2015) Sporadic inclusion-body myositis: A degenerative muscle disease associated with aging, impaired muscle protein homeostasis and abnormal mitophagy. Biochim Biophys Acta. PMID 25241263
- Askanas V et al. (2000) Novel immunolocalization of alpha-synuclein in human muscle of inclusion-body myositis, regenerating and necrotic muscle fibers, and at neuromuscular junctions. J Neuropathol Exp Neurol. PMID 10901230